Organism: Pisum sativum
Source: MapMan bin assignment (PLAZA 5.0)

HRD1 E3 ligase complex (11):
Psat1g145480 Psat0s137g0040 Psat4g072760 Psat7g217640 Psat4g000160 Psat1g021320 Psat7g171960 Psat4g000240 Psat6g235880 Psat5g282760 Psat2g188840

Substrate extraction (4):
Psat1g084240 Psat1g181840 Psat5g228400 Psat7g018200

Substrate processing (4):
Psat1g069120, Psat1g210240, Psat3g007760, Psat7g185120

Delivery to (6):
Psat5g308200, Psat2g149480, Psat6g228880, Psat4g104080, Psat3g205600, Psat5g164640

MapMan bin: Protein homeostasis > ubiquitin-proteasome system > membrane-associated protein degradation > ER-associated protein degradation (ERAD)
Identifier: 19.2.4.2
Parent bin: Protein homeostasis > ubiquitin-proteasome system > membrane-associated protein degradation
Child terms with annotated genes: Protein homeostasis > ubiquitin-proteasome system > membrane-associated protein degradation > ER-associated protein degradation (ERAD) > HRD1 E3 ubiquitin ligase complex (11); Protein homeostasis > ubiquitin-proteasome system > membrane-associated protein degradation > ER-associated protein degradation (ERAD) > substrate extraction (4); Protein homeostasis > ubiquitin-proteasome system > membrane-associated protein degradation > ER-associated protein degradation (ERAD) > substrate processing (4); Protein homeostasis > ubiquitin-proteasome system > membrane-associated protein degradation > ER-associated protein degradation (ERAD) > delivery to proteasome (6)
